Organism: Rattus norvegicus (translated from human by orthology)
Evidence: text mining, prediction, high-throughput screens or automatic expansion of pathway diagrams; not curated as such by hand

Text-mined or predicted regulation:
1. Transcription factors without a cited paper, each regulates transcription of [this gene product]: A0A0A0MY02, A6HRJ3, A6K2T4, Cebpd, E2f4, Etv1, Hbp1, Klf5, Maf, Nfya, Smad1, Tfdp1 [ReMap, DoRothEA confidence D]; A0A8I5ZMQ8 [ENCODE-proximal, HOCOMOCO, JASPAR, PAZAR, DoRothEA confidence C]; A6IXY6 [ENCODE-proximal]; E2f6 [ENCODE-proximal, ReMap, DoRothEA confidence D]; Egr1 [PAZAR, ReMap, DoRothEA confidence B]; Fos, Foxa1, Hnf4a, Mitf, Tfap2c, Zfp263 [PAZAR, DoRothEA confidence D]

Target: A6K3R7
Identifier: A6K3R7